Organism: Magnolia biondii
Source: MapMan bin assignment (PLAZA 5.0)

Biosynthesis (7):
MBI06_g24638_MAGBIO, MBI07_g16950_MAGBIO, MBI10_g00763_MAGBIO, MBI11_g05328_MAGBIO, MBI11_g44423_MAGBIO, MBI16_g26155_MAGBIO, MBI17_g11993_MAGBIO

Salvage pathway (6):
MBI07_g07103_MAGBIO, MBI09_g13936_MAGBIO, MBI11_g00914_MAGBIO, MBI14_g37525_MAGBIO, MBI16_g11549_MAGBIO, MBI17_g21473_MAGBIO

Catabolism (4):
MBI07_g16949_MAGBIO, MBI16_g36058_MAGBIO, MBI16_g37698_MAGBIO, MBI16_g37752_MAGBIO

MapMan bin: Nucleotide metabolism > deoxynucleotides
Identifier: 6.3
Parent bin: Nucleotide metabolism
Child terms with annotated genes: Nucleotide metabolism > deoxynucleotides > biosynthesis (7); Nucleotide metabolism > deoxynucleotides > salvage pathway (6); Nucleotide metabolism > deoxynucleotides > catabolism (4)
